Organism: Ananas comosus
Source: MapMan bin assignment (PLAZA 5.0)

Genes assigned to this bin (5):
LOC109715060, LOC109726509, Aco021941, Aco009722, Aco012484

MapMan bin: Solute transport > channels > AMT family > ammonium transporter (AMT2/3)
Identifier: 24.3.4.2
Parent bin: Solute transport > channels > AMT family
